Alpha-glycerophosphate cycle in Vespula germanica

Class: Phospholipid metabolism. Proteins placed by automatic annotation (unreviewed entries).

Member: glycerol-3-phosphate dehydrogenase (NAD(+)) (EC 1.1.1.8). Genes: HZH68_001253 (A0A834NV40), HZH68_001256 (A0A834NV94)
  sn-glycerol 3-phosphate + NAD(+) = dihydroxyacetone phosphate + NADH + H(+) [RHEA:11092]
